# Pentose phosphate pathway - Emydura macquarii macquarii (eastern short-necked turtle)
KEGG pathway emq00030
Organism: Emydura macquarii macquarii (eastern short-necked turtle) (Eukaryotes > Animals > Reptiles > Testudines)
The steps and any description are KEGG's general ones. This genome's genes are matched to them by orthology.
Only part of this genome's gene assignments is listed here.
Class: Metabolism > Carbohydrate metabolism

The pentose phosphate pathway is a process of glucose turnover that produces NADPH as reducing equivalents and pentoses as essential parts of nucleotides. There are two different phases in the pathway. One is irreversible oxidative phase in which glucose-6P is converted to ribulose-5P by oxidative decarboxylation, and NADPH is generated. The other is reversible non-oxidative phase in which phosphorylated sugars are interconverted to generate xylulose-5P, ribulose-5P, and ribose-5P. Phosphoribosyl pyrophosphate (PRPP) formed from ribose-5P is an activated compound used in the biosynthesis of histidine and purine/pyrimidine nucleotides. This pathway map also shows the Entner-Doudoroff pathway where 6-P-gluconate is dehydrated and then cleaved into pyruvate and glyceraldehyde-3P.

Pentose phosphate pathway, oxidative phase, glucose-6P => ribulose-5P (module M00006, complete in this genome)
1. beta-D-Glucose 6-phosphate => D-Glucono-1,5-lactone 6-phosphate. beta-D-Glucose 6-phosphate + NADP+ <=> D-Glucono-1,5-lactone 6-phosphate + NADPH + H+ (R02736, EC 1.1.1.363, 1.1.1.49). Catalysed by glucose-6-phosphate 1-dehydrogenase: G6PD (137152348). Alternatively: beta-D-Glucose 6-phosphate + NAD+ <=> D-Glucono-1,5-lactone 6-phosphate + NADH + H+ (R10907, EC 1.1.1.363). Catalysed by glucose-6-phosphate 1-dehydrogenase: G6PD.
2. D-Glucono-1,5-lactone 6-phosphate => 6-Phospho-D-gluconate. D-Glucono-1,5-lactone 6-phosphate + H2O <=> 6-Phospho-D-gluconate (R02035, EC 3.1.1.31). Catalysed by 6-phosphogluconolactonase: PGLS (137161418).
3. 6-Phospho-D-gluconate => D-Ribulose 5-phosphate. 6-Phospho-D-gluconate + NADP+ <=> D-Ribulose 5-phosphate + CO2 + NADPH + H+ (R01528, EC 1.1.1.44). Catalysed by 6-phosphogluconate dehydrogenase: PGD (137165883). Alternatively: 6-Phospho-D-gluconate + NAD+ <=> D-Ribulose 5-phosphate + CO2 + NADH + H+ (R10221, EC 1.1.1.343). Catalysed by 6-phosphogluconate dehydrogenase: PGD.

Further reactions
D-Ribulose 5-phosphate <=> D-Ribose 5-phosphate. D-Ribose 5-phosphate <=> D-Ribulose 5-phosphate (R01056, EC 5.3.1.6). Catalysed by ribose 5-phosphate isomerase A: RPIA (137166085).
D-Fructose 6-phosphate => D-Fructose 1,6-bisphosphate. ATP + D-Fructose 6-phosphate <=> ADP + D-Fructose 1,6-bisphosphate (R00756, EC 2.7.1.11). Catalysed by 6-phosphofructokinase 1: PFKM (137141100), PFKL (137147049), PFKP (137149225).
D-Fructose 1,6-bisphosphate <=> D-Glyceraldehyde 3-phosphate. D-Fructose 1,6-bisphosphate <=> Glycerone phosphate + D-Glyceraldehyde 3-phosphate (R01068, EC 4.1.2.13). Catalysed by fructose-bisphosphate aldolase, class I: ALDOB (137156433), ALDOA (137163582), ALDOC (137164904).
D-Ribose 5-phosphate <=> 5-Phospho-alpha-D-ribose 1-diphosphate. ATP + D-Ribose 5-phosphate <=> AMP + 5-Phospho-alpha-D-ribose 1-diphosphate (R01049, EC 2.7.6.1). Catalysed by ribose-phosphate pyrophosphokinase: PRPS1 (137153277), PRPS2 (137165035).
D-Gluconic acid => 6-Phospho-D-gluconate. ATP + D-Gluconic acid <=> ADP + 6-Phospho-D-gluconate (R01737, EC 2.7.1.12). Catalysed by gluconokinase: IDNK (137167235).
D-Glycerate => 2-Phospho-D-glycerate. D-Glycerate + ATP <=> 2-Phospho-D-glycerate + ADP (R08572, EC 2.7.1.165). Catalysed by glycerate 2-kinase: GLYCTK (137161745).
D-Ribose <=> D-Ribose 5-phosphate. ATP + D-Ribose <=> ADP + D-Ribose 5-phosphate (R01051, EC 2.7.1.15). Catalysed by ribokinase: RBKS (137164164).
alpha-D-Ribose 1-phosphate <=> D-Ribose 5-phosphate (R01057, EC 5.4.2.2). Catalysed by phosphoglucomutase: PGM1 (137144997).
Sedoheptulose => Sedoheptulose 7-phosphate. ATP + Sedoheptulose <=> ADP + Sedoheptulose 7-phosphate (R01844, EC 2.7.1.14). Catalysed by sedoheptulokinase: SHPK (137164962).
Deoxyribose <=> 2-Deoxy-D-ribose 5-phosphate. 2-Deoxy-D-ribose 5-phosphate + ADP <=> Deoxyribose + ATP (R02750, EC 2.7.1.15). Catalysed by ribokinase: RBKS.

Modules complete in this genome
PRPP biosynthesis, ribose-5P => PRPP (M00005)
Pentose phosphate pathway, oxidative phase, glucose-6P => ribulose-5P (M00006)
Pentose phosphate pathway, non-oxidative phase, fructose-6P => ribose-5P (M00007)
